Glutathione biosynthesis in Trichococcus palustris

Class: Sulfur metabolism. Proteins placed by automatic annotation (unreviewed entries).

Sub-pathway: glutathione from L-cysteine and L-glutamate
Step 1 of 2: glutamate--cysteine ligase (EC 6.3.2.2); glutathione synthase (EC 6.3.2.3). Genes: gshAB (Tpal_1837, A0A143YNG9)
  L-cysteine + L-glutamate + ATP = gamma-L-glutamyl-L-cysteine + ADP + phosphate + H(+) [RHEA:13285]
  gamma-L-glutamyl-L-cysteine + glycine + ATP = glutathione + ADP + phosphate + H(+) [RHEA:13557]
